Organism: Sequoiadendron giganteum
Source: MapMan bin assignment (PLAZA 5.0)

Genes assigned to this bin (3):
- SEGI_14759
- SEGI_11258
- SEGI_04933

MapMan bin: Secondary metabolism > terpenoids > methylerythritol phosphate (MEP) pathway > 4-hydroxy-3-methylbut-2-enyl diphosphate reductase
Identifier: 9.1.2.8
Parent bin: Secondary metabolism > terpenoids > methylerythritol phosphate (MEP) pathway
